# Aminobenzoate degradation - Aerococcus loyolae
KEGG pathway aloy00627
Organism: Aerococcus loyolae (Prokaryotes > Bacteria > Bacilli > Aerococcus)
The steps and any description are KEGG's general ones. This genome's genes are matched to them by orthology.
Class: Metabolism > Xenobiotics biodegradation and metabolism

## Reactions
  Benzoyl phosphate => Benzoate. Benzoyl phosphate + H2O <=> Benzoate + Orthophosphate (R01421, EC 3.6.1.7). Catalysed by acylphosphatase: CJ190_003120.
  Benzamide => Benzoate. Benzamide + H2O <=> Benzoate + Ammonia (R05590, EC 3.5.1.4). Catalysed by amidase: CJ190_001065.
